# Inositol phosphate metabolism - Paenibacillus vortex
KEGG pathway pvo00562
Organism: Paenibacillus vortex (Prokaryotes > Bacteria > Bacilli > Paenibacillus)
Genes are placed on KEGG's reference pathway by orthology. The organism may not use every step.
Class: Metabolism > Carbohydrate metabolism

[Reactions]
* 1D-myo-Inositol 3-phosphate => myo-Inositol. 1D-myo-Inositol 3-phosphate + H2O <=> myo-Inositol + Orthophosphate (R01187, EC 3.1.3.25). Catalysed by myo-inositol-1(or 4)-monophosphatase: PVOR_06670.
* Inositol 1-phosphate => myo-Inositol. Inositol 1-phosphate + H2O <=> myo-Inositol + Orthophosphate (R01185, EC 3.1.3.25). Catalysed by myo-inositol-1(or 4)-monophosphatase: PVOR_06670.
* myo-Inositol <=> 2,4,6/3,5-Pentahydroxycyclohexanone. myo-Inositol + NAD+ <=> 2,4,6/3,5-Pentahydroxycyclohexanone + NADH + H+ (R01183, EC 1.1.1.18). Catalysed by myo-inositol 2-dehydrogenase / D-chiro-inositol 1-dehydrogenase: PVOR_23349.
* Glycerone phosphate => D-Glyceraldehyde 3-phosphate. D-Glyceraldehyde 3-phosphate <=> Glycerone phosphate (R01015, EC 5.3.1.1). Catalysed by triosephosphate isomerase (TIM): PVOR_03235.
* myo-Inositol 4-phosphate => myo-Inositol. myo-Inositol 4-phosphate + H2O <=> myo-Inositol + Orthophosphate (R01186, EC 3.1.3.25). Catalysed by myo-inositol-1(or 4)-monophosphatase: PVOR_06670.
* 1D-chiro-Inositol <=> 1-Keto-D-chiro-inositol. 1D-chiro-Inositol + NAD+ <=> 1-Keto-D-chiro-inositol + NADH + H+ (R09951, EC 1.1.1.369). Catalysed by myo-inositol 2-dehydrogenase / D-chiro-inositol 1-dehydrogenase: PVOR_23349.
* scyllo-Inositol <=> 2,4,6/3,5-Pentahydroxycyclohexanone. scyllo-Inositol + NADP+ <=> 2,4,6/3,5-Pentahydroxycyclohexanone + NADPH + H+ (R09954, EC 1.1.1.-). Catalysed by scyllo-inositol 2-dehydrogenase (NADP+): PVOR_08235.
